Antigen processing and presentation - Cercocebus atys (sooty mangabey)
KEGG pathway caty04612
Organism: Cercocebus atys (sooty mangabey) (Eukaryotes > Animals > Mammals > Primates)
The steps and any description are KEGG's general ones. This genome's genes are matched to them by orthology.
Class: Organismal Systems > Immune system

## Interactions and regulation (reference wiring, genes placed by orthology)
- Key: -> activation, -| inhibition, => induced expression, =| repressed expression, --- binding, -+- dissociation, ..> indirect effect, -/- lost interaction, ... state change.
- IFNG -> PSME1/PSME2/PSME3
- TNF -> PSME1/PSME2/PSME3
- TAPBP --- 105574085 [MHC1] group (105574085 [MHC1], 105574086 [MHC1], 105575032 [MHC1], 105575610 [MHC1], 105575630 [MHC1], 105576339 [MHC1], 105576630 [MHC1], 105576705 [MHC1], 105576706 [MHC1], 105576707 [MHC1], 105576907 [MHC1], 105579752 [MHC1], 105583409 [MHC1], 105600036 [MHC1], 105600082 [MHC1], 105600083 [MHC1], 105600886 [MHC1]); TAP1/TAP2
- 105574085 [MHC1] group ... 105574085 [MHC1] group
- 105574085 [MHC1] group -> 105593887 [TRAV] group (105593887 [TRAV], 105584618 [TRBV], 105584628 [TRBV], 105589715 [TRBV]); KLRD1 group (KLRD1, KLRC1, 105588003 [KLRC2_3], 105588034 [KLRC2_3], 105582732 [KIR3DL], 105578250 [KIR2DL5])
- CD8A/CD8B --- 105574085 [MHC1] group
- LGMN -> CD74
- CD74 ... CD74
- CTSB group (CTSB, CTSL, CTSS, 105574805 [CTSL], 105584266 [CTSL]) -> CD74
- 105574087 [MHC2] group (105574087 [MHC2], 105574103 [MHC2], 105575000 [MHC2], 105575001 [MHC2], 105575002 [MHC2], 105575005 [MHC2], 105575006 [MHC2], 105575013 [MHC2], 105575014 [MHC2], 105575015 [MHC2], 105575603 [MHC2], 105575604 [MHC2], 105575605 [MHC2], 105575607 [MHC2], 105576724 [MHC2], 105576725 [MHC2], 105576726 [MHC2], 105583891 [MHC2], 105585184 [MHC2], 105589122 [MHC2], 105590469 [MHC2], 105593589 [MHC2], 105600305 [MHC2], 105600307 [MHC2]) -> CD74
- CD4 --- 105574087 [MHC2] group
- 105574087 [MHC2] group -> 105593887 [TRAV] group
- CIITA -> RFX5/RFXANK/RFXAP; CREB1; NFYA/NFYB/NFYC
- 105574087 [MHC2] group ... 105574087 [MHC2] group

## Genes
- CTSB (105579388): cathepsin B [K01363; EC 3.4.22.1]
- 105574805: LOW QUALITY PROTEIN: putative cathepsin L-like protein 6 [K01365; EC 3.4.22.15]
- CTSL (105584265): cathepsin L1 [K01365; EC 3.4.22.15]
- 105584266: LOW QUALITY PROTEIN: putative inactive cathepsin L-like protein CTSL3P [K01365; EC 3.4.22.15]
- CTSS (105590202): cathepsin S isoform X1 [K01368; EC 3.4.22.27]
- LGMN (105596590): legumain [K01369; EC 3.4.22.34]
- TNF (105573465): tumor necrosis factor [K03156]
- 105573430: heat shock 70kDa protein 1/6/8 [K03283]
- HSPA1L (105573431): heat shock 70 kDa protein 1-like [K03283]
- 105580058: heat shock 70kDa protein 1/6/8 [K03283]
- HSPA8 (105582685): heat shock cognate 71 kDa protein [K03283]
- HSPA6 (105589238): LOW QUALITY PROTEIN: heat shock 70 kDa protein 6 [K03283]
- HSP90AB1 (105591024): heat shock protein HSP 90-beta [K04079]
- HSP90AA1 (105596717): heat shock protein HSP 90-alpha [K04079]
- IFNG (105600509): interferon gamma [K04687]
- TAP1 (105575008): antigen peptide transporter 1 [K05653; EC 7.4.2.14]
- TAP2 (105575012): antigen peptide transporter 2 [K05654; EC 7.4.2.14]
- CREB1 (105580103): cyclic AMP-responsive element-binding protein 1 isoform X1 [K05870]
- CD4 (105583039): T-cell surface glycoprotein CD4 [K06454]
- CD8A (105598846): T-cell surface glycoprotein CD8 alpha chain isoform X1 [K06458]
- CD8B (105598845): T-cell surface glycoprotein CD8 beta chain isoform X1 [K06459]
- CD74 (105589882): CD74 antigen [K06505]
- KLRD1 (105588000): natural killer cells antigen CD94 isoform X1 [K06516]
- KLRC1 (105588002): NKG2-A/NKG2-B type II integral membrane protein [K06541]
- PSME1 (105600247): proteasome activator subunit 1 (PA28 alpha) [K06696]
- PSME2 (105600244): proteasome activator subunit 2 (PA28 beta) [K06697]
- PSME3 (105579694): proteasome activator subunit 3 (PA28 gamma) [K06698]
- 105574085: MHC class I antigen [K06751]
- 105574086: MHC class I antigen [K06751]
- 105575032: MHC class I antigen [K06751]
- 105575610: MHC class I antigen [K06751]
- 105575630: MHC class I antigen [K06751]
- 105576339: MHC class I antigen [K06751]
- 105576630: MHC class I antigen [K06751]
- 105576705: MHC class I antigen [K06751]
- 105576706: MHC class I antigen [K06751]
- 105576707: MHC class I antigen [K06751]
- 105576907: MHC class I antigen [K06751]
- 105579752: MHC class I antigen [K06751]
- 105583409: MHC class I antigen [K06751]
- 105600036: MHC class I antigen [K06751]
- 105600082: MHC class I antigen [K06751]
- 105600083: MHC class I antigen [K06751]
- 105600886: MHC class I antigen [K06751]
- 105574087: MHC class II antigen [K06752]
- 105574103: MHC class II antigen [K06752]
- 105575000: MHC class II antigen [K06752]
- 105575001: MHC class II antigen [K06752]
- 105575002: MHC class II antigen [K06752]
- 105575005: MHC class II antigen [K06752]
- 105575006: MHC class II antigen [K06752]
- 105575013: MHC class II antigen [K06752]
- 105575014: MHC class II antigen [K06752]
- 105575015: MHC class II antigen [K06752]
- 105575603: MHC class II antigen [K06752]
- 105575604: MHC class II antigen [K06752]
- 105575605: MHC class II antigen [K06752]
- 105575607: MHC class II antigen [K06752]
- 105576724: MHC class II antigen [K06752]
- 105576725: MHC class II antigen [K06752]
- 105576726: MHC class II antigen [K06752]
- 105583891: MHC class II antigen [K06752]
- 105585184: MHC class II antigen [K06752]
- 105589122: MHC class II antigen [K06752]
- 105590469: MHC class II antigen [K06752]
- 105593589: MHC class II antigen [K06752]
- 105600305: MHC class II antigen [K06752]
- 105600307: MHC class II antigen [K06752]
- 105582732: LOW QUALITY PROTEIN: killer cell immunoglobulin-like receptor 3DL3 [K07980]
- CANX (105590405): calnexin isoform X1 [K08054]
- B2M (105588166): beta-2-microglobulin [K08055]
- PDIA3 (105588142): LOW QUALITY PROTEIN: protein disulfide-isomerase A3 [K08056; EC 5.3.4.1]
- CALR (105601547): calreticulin [K08057]
- TAPBP (105593399): TAP binding protein (tapasin) [K08058]
- IFI30 (105601691): interferon, gamma-inducible protein 30 [K08059]
- CIITA (105572166): MHC class II transactivator isoform X1 [K08060; EC 2.7.11.1]
- RFX5 (105590226): regulatory factor X 5 [K08061]
- RFXANK (105601727): regulatory factor X-associated ankyrin-containing protein [K08062]
- RFXAP (105587865): regulatory factor X-associated protein [K08063]
- NFYA (105592054): nuclear transcription factor Y, alpha [K08064]
- NFYB (105573286): nuclear transcription Y subunit beta [K08065]
- NFYC (105594688): nuclear transcription factor Y, gamma [K08066]
- HSPA4 (105599759): heat shock 70kDa protein 4 [K09489]
- HSPA5 (105576280): 78 kDa glucose-regulated protein [K09490; EC 5.6.1.10]
- 105593887: T cell receptor alpha chain V region [K10784]
- 105584618: T-cell receptor beta chain V region [K10785]
- 105584628: T-cell receptor beta chain V region [K10785]
- 105589715: T-cell receptor beta chain V region [K10785]
- 105578250: killer cell immunoglobulin-like receptor 2DL5 [K24232]
- 105588003: killer cell lectin-like receptor subfamily C2/3 [K24233]
- 105588034: killer cell lectin-like receptor subfamily C2/3 [K24233]
- HSPA2 (105582828): heat shock 70kDa protein 2 [K26598]
- TAPBPL (105583014): tapasin-related protein [K28445]
